# Sesquiterpenoid and triterpenoid biosynthesis - Chloracidobacterium sp. MS 40/45
KEGG pathway chlo00909
Organism: Chloracidobacterium sp. MS 40/45 (Prokaryotes > Bacteria > Acidobacteriota > Chloracidobacterium)
Projected from a reference pathway through KEGG orthologs, so not all of it need apply to this organism.
Class: Metabolism > Metabolism of terpenoids and polyketides

[Reactions]
  Squalene <=> Diploptene (R07322, EC 5.4.99.17). Catalysed by squalene-hopene/tetraprenyl-beta-curcumene cyclase: shc (J8C02_11955).
  Squalene => Diplopterol. Squalene + H2O <=> Diplopterol (R07323, EC 4.2.1.129). Catalysed by squalene-hopene/tetraprenyl-beta-curcumene cyclase: shc.
